One subsystem of Path2Models BMID000000141929, a genome-scale metabolic model of Ixodes scapularis: 2 reactions and 2 genes.
The model assigns no subsystems; reactions are grouped by the KEGG pathway of their KEGG reaction, so a group may be only a fragment of its pathway. Arrows are two-way because the pipeline did not curate directions.

- H(+) + CMP + Diacylglyceryl-2-aminoethylphosphonate <=> 1,2-diacyl-sn-glycerol + CMP-2-aminoethylphosphonate in the intracellular. CMP-2-aminoethylphosphonate:1,2-diacylglycerol ethanolaminephosphotransferase (EC 2.7.8.1), encoded by IscW_ISCW019797. KEGG R04920.
- H(+) + diphosphate(3-) + CMP-2-aminoethylphosphonate <=> (2-aminoethyl)phosphonic acid zwitterion + CTP(3-) in the intracellular. CTP:ethanolamine-phosphate cytidylyltransferase (EC 2.7.7.14), encoded by IscW_ISCW023586. KEGG R04247.

Subsystem: Phosphonate and phosphinate metabolism